Exchange and demand reactions in Rhodococcus coprophilus NBRC 100603
Subsystem of EMBL GEMs Rhodococcus coprophilus NBRC 100603, a genome-scale metabolic model of Rhodococcus coprophilus NBRC 100603. It holds 119 reactions.

Boundary reactions, extracellular space, both ways: D-Glucose; H2O; H+; 2-Phosphoglycolate; L-Alanine; Chloride; L-alanine-D-glutamate-meso-2,6-diaminoheptanedioate-D-alanine; L-Arabinose; L Arabinitol; 4-Aminobutanoate; Acetaldehyde; Choline; Phosphate; Acetyl-cystine-bimane; Ammonium; Acetamide; D-Alanyl-D-alanine; D-Alanine; L-Arginine; Allantoin; Cys-Gly; Maltose; Maltotriose; N-Acetyl-D-glucosamine(anhydrous)N-Acetylmuramic acid; Fe3+; L-Lysine; Ornithine; Potassium; L-Proline; Beta-Alanine; Cellobiose; Methanol; Alpha Methyl D glucoside; Beta Methylglucoside; Bimane; Butanesulfonate; Butanesulfonate; Butyrate (n-C4:0); Benzoate; Calcium; Magnesium; Mn2+; Co2+; Zinc; CO2; L-Carnitine; Cu2+; Cyanate; O2; L-Glutamate; Decanoate (n-C10:0); D-Lactate; Deoxyribose; Ethanesulfonate; Ethanesulfonate; Fe2+; Enterochelin; Formamide; Folate; D-Fructose; D-Galactose; Galactitol; Glycine betaine; Glycolate; Guanine; Hydrogen sulfide; 3-hydroxycinnamic acid; Protoheme; Hexanesulfonate; L-Histidine; 4-Hydroxyphenylacetate; 3-(3-hydroxy-phenyl)propionate; Hypoxanthine; Taurine; Myo-Inositol; Isethionic acid; Isethionate; L-Lactate; Maltoheptaose; Mannotetraose; Two linked disacharide pentapeptide murein units (uncrosslinked, middle of chain); Two disacharide linked murein units, pentapeptide crosslinked tetrapeptide (A2pm->D-ala) (middle of chain); Two disacharide linked murein units, pentapeptide corsslinked tripeptide (A2pm->A2pm) (middle of chain); Three linked disacharide pentapeptide murein units (uncrosslinked, middle of chain); Three disacharide linked murein units (pentapeptide crosslinked tetrapeptide (A2pm->D-ala) tetrapeptide corsslinked tetrapeptide (A2pm->D-ala)) (middle of chain); L-Methionine; Molybdate; Undecaprenyl-diphospho-N-acetylmuramoyl-(N-acetylglucosamine)-L-ala-D-glu-meso-2,6-diaminopimeloyl-D-ala-D-ala; Undecaprenyl diphosphate; Nitrite; Nitrate; Nitric oxide; Undecaprenyl diphosphate galactose-rhamnose-mannose-abequose-acetyl; Octanoate (n-C8:0); Phthiocerol dimycocerosate A (Mtb); (R)-Pantothenate; Propionate (n-C3:0); Putrescine; P-methyltoluene; Sulfate; Spermidine; Urea; D-Ribose; Salmochelin-S4; D-Sorbitol; Shikimate; Sulfur; Sulfoacetate; Sulfoacetate; D-tartrate; Thiamin; Thymine; Trehalose; Thiosulfate; Uracil; Xanthine.
Boundary reactions, cytosol, leaves the system: 4-Hydroxy-benzyl alcohol; Bis-molybdopterin guanine dinucleotide; Siroheme.